Organism: Thermus arciformis. Proteins placed by automatic annotation (unreviewed entries).

Sub-pathway: L-histidine from 5-phospho-alpha-D-ribose 1-diphosphate
Step 1 of 9: ATP phosphoribosyltransferase (EC 2.4.2.17). Genes: hisG (SAMN04488243_1299, A0A1G7IVP3)
  1-(5-phospho-beta-D-ribosyl)-ATP + diphosphate = 5-phospho-alpha-D-ribose 1-diphosphate + ATP [RHEA:18473]
Step 3 of 9: phosphoribosyl-AMP cyclohydrolase (EC 3.5.4.19); phosphoribosyl-ATP diphosphatase (EC 3.6.1.31). Genes: hisI (SAMN04488243_13118, A0A1G7J5E1)
  1-(5-phospho-beta-D-ribosyl)-5'-AMP + H2O = 1-(5-phospho-beta-D-ribosyl)-5-[(5-phospho-beta-D-ribosylamino)methylideneamino]imidazole-4-carboxamide [RHEA:20049]
  1-(5-phospho-beta-D-ribosyl)-ATP + H2O = 1-(5-phospho-beta-D-ribosyl)-5'-AMP + diphosphate + H(+) [RHEA:22828]
Step 4 of 9: 1-(5-phosphoribosyl)-5-[(5-phosphoribosylamino)methylideneamino]imidazole-4-carboxamide isomerase (EC 5.3.1.16). Genes: hisA (SAMN04488243_13015, A0A1G7J0I3)
  1-(5-phospho-beta-D-ribosyl)-5-[(5-phospho-beta-D-ribosylamino)methylideneamino]imidazole-4-carboxamide = 5-[(5-phospho-1-deoxy-D-ribulos-1-ylimino)methylamino]-1-(5-phospho-beta-D-ribosyl)imidazole-4-carboxamide [RHEA:15469]
Step 5 of 9: imidazole glycerol-phosphate synthase (EC 4.3.2.10). Genes: hisF (SAMN04488243_13117, A0A1G7J4Y2)
  5-[(5-phospho-1-deoxy-D-ribulos-1-ylimino)methylamino]-1-(5-phospho-beta-D-ribosyl)imidazole-4-carboxamide + L-glutamine = D-erythro-1-(imidazol-4-yl)glycerol 3-phosphate + 5-amino-1-(5-phospho-beta-D-ribosyl)imidazole-4-carboxamide + L-glutamate + H(+) [RHEA:24793]
Step 5 of 9: imidazole glycerol-phosphate synthase (EC 4.3.2.10); glutaminase (EC 3.5.1.2). Genes: hisH (SAMN04488243_10511, A0A1G7E9R7)
  5-[(5-phospho-1-deoxy-D-ribulos-1-ylimino)methylamino]-1-(5-phospho-beta-D-ribosyl)imidazole-4-carboxamide + L-glutamine = D-erythro-1-(imidazol-4-yl)glycerol 3-phosphate + 5-amino-1-(5-phospho-beta-D-ribosyl)imidazole-4-carboxamide + L-glutamate + H(+) [RHEA:24793]
  L-glutamine + H2O = L-glutamate + NH4(+) [RHEA:15889]
Step 6 of 9: imidazoleglycerol-phosphate dehydratase (EC 4.2.1.19). Genes: hisB (SAMN04488243_10510, A0A1G7EAH5)
  D-erythro-1-(imidazol-4-yl)glycerol 3-phosphate = 3-(imidazol-4-yl)-2-oxopropyl phosphate + H2O [RHEA:11040]
Step 7 of 9: histidinol-phosphate transaminase (EC 2.6.1.9). Genes: hisC (SAMN04488243_1059, A0A1G7E9M8)
  L-histidinol phosphate + 2-oxoglutarate = 3-(imidazol-4-yl)-2-oxopropyl phosphate + L-glutamate [RHEA:23744]
Step 8 of 9: histidinol-phosphatase (EC 3.1.3.15). Genes: SAMN04488243_15610 (A0A1G7L519)
  L-histidinol phosphate + H2O = L-histidinol + phosphate [RHEA:14465]
Step 9 of 9: histidinol dehydrogenase (EC 1.1.1.23). Genes: hisD (SAMN04488243_10470, A0A1G7E3G1)
  L-histidinol + 2 NAD(+) + H2O = L-histidine + 2 NADH + 3 H(+) [RHEA:20641]

Not placed at a step:
Other members. Genes: hisZ (SAMN04488243_1298, A0A1G7IVQ2)

Pathway: L-histidine biosynthesis (amino-acid biosynthesis) in Thermus arciformis.
